A KEGG organism pathway
Organism: Sediminibacillus dalangtanensis (Prokaryotes > Bacteria > Bacilli > Sediminibacillus)
The steps and any description are KEGG's general ones. This genome's genes are matched to them by orthology.

## Reactions
  5-Oxoproline => L-Glutamate. ATP + 5-Oxoproline + 2 H2O <=> ADP + Orthophosphate + L-Glutamate (R00251, EC 3.5.2.9). Catalysed by 5-oxoprolinase (ATP-hydrolysing) subunit A: pxpA (ERJ70_14770).
  Glutathione => Glutathione disulfide. Hydrogen peroxide + 2 Glutathione <=> Glutathione disulfide + 2 H2O (R00274, EC 1.11.1.9). Catalysed by glutathione peroxidase: ERJ70_01295.
  Glutathione => Cys-Gly + L-Glutamate. Glutathione + H2O <=> Cys-Gly + L-Glutamate (R00494, EC 3.4.19.13). Catalysed by gamma-glutamyltranspeptidase / glutathione hydrolase: ERJ70_14715.
  Glutathione + L-Amino acid => (5-L-Glutamyl)-L-amino acid + Cys-Gly. Glutathione + L-Amino acid <=> Cys-Gly + (5-L-Glutamyl)-L-amino acid (R01262, EC 2.3.2.2). Catalysed by gamma-glutamyltranspeptidase / glutathione hydrolase: ERJ70_14715.
  R-S-Glutathione => R-S-Cysteinylglycine + L-Glutamate. R-S-Glutathione + H2O <=> R-S-Cysteinylglycine + L-Glutamate (R03916, EC 2.3.2.2). Catalysed by gamma-glutamyltranspeptidase / glutathione hydrolase: ERJ70_14715.
  NADP+ => NADPH. Isocitrate + NADP+ <=> 2-Oxoglutarate + CO2 + NADPH + H+ (R00267, EC 1.1.1.42). Catalysed by isocitrate dehydrogenase: ERJ70_12560.
  NADP+ => NADPH. 6-Phospho-D-gluconate + NADP+ <=> D-Ribulose 5-phosphate + CO2 + NADPH + H+ (R01528, EC 1.1.1.44). Catalysed by 6-phosphogluconate dehydrogenase: gnd (ERJ70_14935), gndA (ERJ70_15455).
  NADP+ => NADPH. beta-D-Glucose 6-phosphate + NADP+ <=> D-Glucono-1,5-lactone 6-phosphate + NADPH + H+ (R02736, EC 1.1.1.363, 1.1.1.49). Catalysed by glucose-6-phosphate 1-dehydrogenase: ERJ70_15450.
  Putrescine => Spermidine. S-Adenosylmethioninamine + Putrescine <=> 5'-Methylthioadenosine + Spermidine (R01920, EC 2.5.1.16). Catalysed by spermidine synthase: ERJ70_12655, speE (ERJ70_17380).
  Cadaverine => Aminopropylcadaverine. S-Adenosylmethioninamine + Cadaverine <=> 5'-Methylthioadenosine + Aminopropylcadaverine (R08359, EC 2.5.1.16). Catalysed by spermidine synthase: ERJ70_12655, speE.

Name of this pathway: Glutathione metabolism - Sediminibacillus dalangtanensis
KEGG pathway sedd00480
Class: Metabolism > Metabolism of other amino acids
